EMBL GEMs Synechococcus elongatus PCC 6301: Vitamins and Cofactor Biosynthesis
Organism: Synechococcus elongatus PCC 6301
6 reactions and 4 genes.
The model file names no subsystems; reactions are grouped by the subsystem or pathway that their identifiers have in BiGG, VMH, KEGG or MetaCyc, so a group may be only a fragment of its pathway.

1. Oxygen Independent coproporphyrinogen-III oxidase (CPPPGOAN2)
   2 S-Adenosyl-L-methionine + Coproporphyrinogen III + 2 Nicotinamide adenine dinucleotide phosphate - reduced + 2 Ferredoxin (oxidized form 4:2) -> 2 CO2 + 2 5'-Deoxyadenosine + 2 H+ + 2 L-Methionine + 2 Nicotinamide adenine dinucleotide phosphate + Protoporphyrinogen IX + 2 Ferredoxin (reduced form 4:2)  (cytosol)
   Genes: hemW

2. Hydroxymethylpyrimidine kinase (CTP) (HMPK2)
   4-Amino-5-hydroxymethyl-2-methylpyrimidine + CTP -> 4-Amino-2-methyl-5-phosphomethylpyrimidine + CDP + H+  (cytosol)
   Genes: WP_011244036.1

3. Hydroxymethylpyrimidine kinase (UTP) (HMPK3)
   4-Amino-5-hydroxymethyl-2-methylpyrimidine + UTP -> 4-Amino-2-methyl-5-phosphomethylpyrimidine + H+ + UDP  (cytosol)
   Genes: WP_011244036.1

4. Hydroxymethylpyrimidine kinase (GTP) (HMPK4)
   4-Amino-5-hydroxymethyl-2-methylpyrimidine + GTP -> 4-Amino-2-methyl-5-phosphomethylpyrimidine + GDP + H+  (cytosol)
   Genes: WP_011244036.1

5. 5,10-methylenetetrahydrofolate reductase (FADH2) (MTHFR), EC 1.7.99.5
   Flavin adenine dinucleotide reduced + H+ + 5,10-Methylenetetrahydrofolate -> 5-Methyltetrahydrofolate + Flavin adenine dinucleotide oxidized  (cytosol)
   Genes: WP_081422167.1

6. Phosphopantothenate-cysteine ligase (PPNCL), EC 6.3.2.5
   D-4'-Phosphopantothenate + CTP + L-Cysteine -> N-((R)-4-Phosphopantothenoyl)-L-cysteine + CDP + H+ + Phosphate  (cytosol)
   Genes: WP_011243532.1

Genes: hemW, WP_011244036.1, WP_081422167.1, WP_011243532.1